Valine, leucine and isoleucine degradation - Francisella salina
KEGG pathway frt00280
Organism: Francisella salina (Prokaryotes > Bacteria > other Gammaproteobacteria > Francisella)
Genes are placed on KEGG's reference pathway by orthology. The organism may not use every step.
Class: Metabolism > Amino acid metabolism

[Reactions]
- L-Leucine <=> 4-Methyl-2-oxopentanoate. L-Leucine + 2-Oxoglutarate <=> 4-Methyl-2-oxopentanoate + L-Glutamate (R01090, EC 2.6.1.42). Catalysed by branched-chain amino acid aminotransferase: F7308_0051.
- Enzyme N6-(dihydrolipoyl)lysine => Enzyme N6-(lipoyl)lysine. Enzyme N6-(dihydrolipoyl)lysine + NAD+ <=> Enzyme N6-(lipoyl)lysine + NADH + H+ (R07618, EC 1.8.1.4). Catalysed by dihydrolipoyl dehydrogenase: F7308_0785.
- 2-Methylacetoacetyl-CoA => Propanoyl-CoA + Acetyl-CoA. Propanoyl-CoA + Acetyl-CoA <=> CoA + 2-Methylacetoacetyl-CoA (R00927, EC 2.3.1.16). Catalysed by acetyl-CoA acyltransferase: F7308_0832.
- Acetyl-CoA <=> Acetoacetyl-CoA. 2 Acetyl-CoA <=> CoA + Acetoacetyl-CoA (R00238, EC 2.3.1.16). Catalysed by acetyl-CoA acyltransferase: F7308_0832.
- L-Valine <=> 3-Methyl-2-oxobutanoic acid. L-Valine + 2-Oxoglutarate <=> 3-Methyl-2-oxobutanoic acid + L-Glutamate (R01214, EC 2.6.1.42). Catalysed by branched-chain amino acid aminotransferase: F7308_0051.
- 2-Methyl-3-oxopropanoate => Propanoyl-CoA. 2-Methyl-3-oxopropanoate + CoA + NAD+ <=> Propanoyl-CoA + CO2 + NADH + H+ (R00922, EC 1.2.1.27). Catalysed by malonate-semialdehyde dehydrogenase (acetylating) / methylmalonate-semialdehyde dehydrogenase: F7308_1668.
- L-Isoleucine <=> (S)-3-Methyl-2-oxopentanoic acid. L-Isoleucine + 2-Oxoglutarate <=> (S)-3-Methyl-2-oxopentanoic acid + L-Glutamate (R02199, EC 2.6.1.42). Catalysed by branched-chain amino acid aminotransferase: F7308_0051.
